Cobalamine/B12 biosynthesis in Beggiatoa leptomitoformis D-402

Genome GCF_001305575.3 (Gammaproteobacteria); 4 of 24 orthologous groups present.

- CysG, Uroporphyrinogen-III C-methyltransferase (COG0007; EC 2.1.1.107): AL038_RS08575 (WP_101539212.1, 474 aa)
  uroporphyrinogen III + 2 S-adenosyl-L-methionine = precorrin-2 + 2 S-adenosyl-L-homocysteine + H(+)
- PduO, Cob(II)alamin adenosyltransferase (COG2096; EC 2.5.1.17): AL038_RS02010 (WP_062148256.1, 181 aa)
  (1) 2 cob(II)alamin + reduced [electron-transfer flavoprotein] + 2 ATP = 2 adenosylcob(III)alamin + 2 triphosphate + oxidized [electron-transfer flavoprotein] + 3 H(+). (2) 2 cob(II)yrinate a,c diamide + reduced [electron-transfer flavoprotein] + 2 ATP = 2 adenosylcob(III)yrinate a,c-diamide + 2 triphosphate + oxidized [electron-transfer flavoprotein] + 3 H(+)
- CobS, Cobalamin synthase CobS (adenosylcobinamide-GDP ribazoletransferase) (COG0368; EC 2.7.8.26): AL038_RS04370 (WP_062149558.1, 266 aa)
  (1) alpha-ribazole + adenosylcob(III)inamide-GDP = adenosylcob(III)alamin + GMP + H(+). (2) alpha-ribazole 5'-phosphate + adenosylcob(III)inamide-GDP = adenosylcob(III)alamin 5'-phosphate + GMP + H(+)
- CobT, NaMN:DMB phosphoribosyltransferase (COG2038; EC 2.4.2.21): AL038_RS02030 (WP_062155298.1, 349 aa)
  5,6-dimethylbenzimidazole + nicotinate beta-D-ribonucleotide = alpha-ribazole 5'-phosphate + nicotinate + H(+)
Not found in this genome: CobF (COG2243), CobJ (COG1010), CobM (COG2875), CobK (COG2099), CobL (COG2241), CobL (COG2242), CobH (COG2082), CobB (COG1797), CobN (COG1429), CobT2 (COG4547), BtuR (COG2109), CobQ (COG1492), CbiB (COG1270), CobY (COG2266), CobU (COG2087), CbiK (COG4822), SirB (COG2138), CbiG (COG2073), CbiD (COG1903), CbiZ (COG1865)
